Galactose metabolism - Methylomonas koyamae
KEGG pathway mko00052
Organism: Methylomonas koyamae (Prokaryotes > Bacteria > other Gammaproteobacteria > Methylomonas)
Genes are placed on KEGG's reference pathway by orthology. The organism may not use every step.
Class: Metabolism > Carbohydrate metabolism

Reactions:
- UDP-alpha-D-galactose <=> UDP-glucose. UDP-glucose <=> UDP-alpha-D-galactose (R00291, EC 5.1.3.2). Catalysed by UDP-glucose 4-epimerase: MKLM6_2646.
- alpha-D-Glucose <=> alpha-D-Glucose 6-phosphate. ATP + alpha-D-Glucose <=> ADP + alpha-D-Glucose 6-phosphate (R01786, EC 2.7.1.2). Catalysed by glucokinase: MKLM6_3713.
- D-Glucose 1-phosphate <=> UDP-glucose. UTP + D-Glucose 1-phosphate <=> Diphosphate + UDP-glucose (R00289, EC 2.7.7.9). Catalysed by UTP--glucose-1-phosphate uridylyltransferase: MKLM6_2187.
- D-Glucose 1-phosphate <=> alpha-D-Glucose 6-phosphate (R00959, EC 5.4.2.2). Catalysed by phosphoglucomutase: MKLM6_4213; phosphomannomutase / phosphoglucomutase: MKLM6_0637.
